Organism: Prasinoderma coloniale
Source: MapMan bin assignment (PLAZA 5.0)

Genes assigned to this bin (1):
- PRCOL_00001690

MapMan bin: Vesicle trafficking > ER export trafficking > vesicle tethering > TRAPP-I tethering complex > component TRAPPC2/TRS20
Identifier: 22.1.3.1.2
Parent bin: Vesicle trafficking > ER export trafficking > vesicle tethering > TRAPP-I tethering complex
